One subsystem of EMBL GEMs Mycobacterium asiaticum DSM 44297, a genome-scale metabolic model of Mycobacterium asiaticum DSM 44297: 90 reactions and 87 genes.
The model file names no subsystems; reactions are grouped by the subsystem or pathway that their identifiers have in BiGG, VMH, KEGG or MetaCyc, so a group may be only a fragment of its pathway.

1. S-Propane-1,2-diol facilitated transport
   (S)-Propane-1,2-diol [extracellular space] <-> (S)-Propane-1,2-diol [cytosol]

2. 2-dehydro-D-gluconate reductase (NADH)
   H+ + NADH + 2-Dehydro-D-gluconate -> D-Gluconate + NAD+  (cytosol)
   Genes: BST16_RS04145 [WP_036362659_1]

3. 5-dehydro-D-gluconate reductase, EC 1.1.1.69
   5-Dehydro-D-gluconate + H+ + NADPH <-> D-Gluconate + NADP+  (cytosol)
   Genes: BST16_RS01785 [WP_036354143_1] or WP_080696805.1

4. Gluconokinase, EC 2.7.1.12
   ATP + D-Gluconate -> 6-Phospho-D-gluconate + ADP + H+  (cytosol)
   Genes: WP_080696872.1

5. 2-dehydro-D-gluconate reductase (NADPH), EC 1.1.1.215
   H+ + NADPH + 2-Dehydro-D-gluconate -> D-Gluconate + NADP+  (cytosol)
   Genes: BST16_RS04145 [WP_036362659_1]

6. 2hh24dd hydratase
   H2O + 2-Hydroxyhepta-2-4-dienedioate -> 2,4-Dihydroxyhept-2-enedioate  (cytosol)
   Genes: BST16_RS12570 [WP_036363299_1]

7. 2,4-dihydroxyhept-2-ene-1,7-dioic acid aldolase, EC 4.1.2.52
   2,4-Dihydroxyhept-2-enedioate -> Pyruvate + Succinic semialdehyde  (cytosol)
   Genes: WP_036356630.1

8. 3-hydroxycinnamate hydroxylase, EC 1.14.13.127
   3-hydroxycinnamic acid + H+ + NADH + O2 -> 2,3-dihydroxicinnamic acid + H2O + NAD+  (cytosol)
   Genes: BST16_RS11920 [WP_036365290_1]

9. 2,3-dihydroxycinnamate 1,2-dioxygenase, EC 1.13.11.16
   2,3-dihydroxicinnamic acid + O2 -> H+ + 2-hydroxy-6-ketononatrienedioate  (cytosol)
   Genes: WP_080697218.1

10. 2-hydroxy-6-ketononotrienedioate hydrolase, EC 3.7.1.14
   H2O + 2-hydroxy-6-ketononatrienedioate -> Fumarate + H+ + 2-Oxopent-4-enoate  (cytosol)
   Genes: hsaD [WP_036363189_1]

11. 2-oxopent-4-enoate hydratase, EC 4.2.1.80
   H2O + 2-Oxopent-4-enoate -> 4-Hydroxy-2-oxopentanoate  (cytosol)
   Genes: BST16_RS12570 [WP_036363299_1]

12. 4-hydroxy-2-oxopentanoate aldolase, EC 4.1.3.39
   4-Hydroxy-2-oxopentanoate -> Acetaldehyde + Pyruvate  (cytosol)
   Genes: dmpG [WP_036363302_1]

13. Aldehyde dehydrogenase (acetaldehyde, NAD), EC 1.2.1.5
   Acetaldehyde + H2O + NAD+ -> Acetate + 2 H+ + NADH  (cytosol)
   Genes: exaC [WP_036352118_1] or BST16_RS16680 [WP_036361535_1] or BST16_RS11045 [WP_036361819_1]

14. Aldehyde dehydrogenase (acetaldehyde, NADP), EC 1.2.1.5
   Acetaldehyde + H2O + NADP+ -> Acetate + 2 H+ + NADPH  (cytosol)
   Genes: exaC [WP_036352118_1]

15. 3-(3-hydroxy-phenyl)propionate hydroxylase, EC 1.14.13.127
   3-(3-hydroxy-phenyl)propionate + H+ + NADH + O2 -> 3-(2,3-Dihydroxyphenyl)propanoate + H2O + NAD+  (cytosol)
   Genes: BST16_RS11920 [WP_036365290_1]

16. 2,3-dihydroxypheylpropionate 1,2-dioxygenase, EC 1.13.11.16
   3-(2,3-Dihydroxyphenyl)propanoate + O2 -> H+ + 2-Hydroxy-6-oxonona-2,4-diene-1,9-dioate  (cytosol)
   Genes: WP_080697218.1

17. 2-hydroxy-6-ketonona-2,4-dienedioic acid hydrolase, EC 3.7.1.14
   H2O + 2-Hydroxy-6-oxonona-2,4-diene-1,9-dioate -> H+ + 2-Oxopent-4-enoate + Succinate  (cytosol)
   Genes: hsaD [WP_036363189_1]

18. N-acetylmuramate 6-phosphate hydrolase, EC 4.2.1.126
   N-acetylmuramate 6-phosphate + H2O -> N-Acetyl-D-glucosamine 6-phosphate + D-Lactate  (cytosol)
   Genes: WP_080696697.1

19. N-acetylglucosamine-6-phosphate deacetylase, EC 3.5.1.25
   N-Acetyl-D-glucosamine 6-phosphate + H2O -> Acetate + D-Glucosamine 6-phosphate  (cytosol)
   Genes: nagA [WP_036353041_1]

20. N-acetylmannosamine 6-phosphate epimerase, EC 5.1.3.9
   N-Acetyl-D-mannosamine 6-phosphate <-> N-Acetyl-D-glucosamine 6-phosphate  (cytosol)

21. N-Acetylneuraminate lyase, EC 4.1.3.3
   N-Acetylneuraminate -> N-Acetyl-D-mannosamine + Pyruvate  (cytosol)

22. N-acetyl-D-mannosamine kinase, EC 2.7.1.60
   N-Acetyl-D-mannosamine + ATP -> N-Acetyl-D-mannosamine 6-phosphate + ADP + H+  (cytosol)

23. Alcohol dehydrogenase (methanol), EC 1.1.1.244
   Methanol + NAD+ <-> Formaldehyde + H+ + NADH  (cytosol)

24. Alcohol dehydrogenase (glycerol), EC 1.1.1.72
   D-Glyceraldehyde + H+ + NADH <-> Glycerol + NAD+  (cytosol)
   Genes: BST16_RS07715 [WP_036358921_1] or BST16_RS12505 [WP_036365554_1]

25. Glycerol kinase, EC 2.7.1.30
   ATP + Glycerol -> ADP + Glycerol 3-phosphate + H+  (cytosol)
   Genes: glpK [WP_051545728_1]

26. Aldehyde dehydrogenase (phenylacetaldehyde, NAD), EC 1.2.1.5
   H2O + NAD+ + Phenylacetaldehyde <-> 2 H+ + NADH + Phenylacetic acid  (cytosol)
   Genes: BST16_RS14195 [WP_036354732_1] or BST16_RS13235 [WP_036360739_1] or BST16_RS11045 [WP_036361819_1]

27. Phenylacetate-CoA ligase, EC 6.2.1.30
   ATP + CoA + Phenylacetic acid -> AMP + Phenylacetyl-CoA + Diphosphate  (cytosol)

28. Ring 1,2-phenylacetyl-CoA epoxidase (NADPH)
   H+ + NADPH + O2 + Phenylacetyl-CoA -> H2O + NADP+ + Ring 1,2-epoxyphenylacetyl-CoA  (cytosol)

29. Ring 1,2-epoxyphenylacetyl-CoA isomerase (oxepin-CoA forming)
   Ring 1,2-epoxyphenylacetyl-CoA <-> 2-oxepin-2(3H)-ylideneacetyl-CoA  (cytosol)
   Genes: BST16_RS11240 [WP_036360709_1]

30. Oxepin-CoA hydrolase/ 3-oxo-5,6-dehydrosuberyl-CoA semialdehyde dehydrogenase (NADP+)
   2-oxepin-2(3H)-ylideneacetyl-CoA + 2 H2O + NADP+ -> 3-oxo-5,6-dehydrosuberyl-CoA + 2 H+ + NADPH  (cytosol)
   Genes: BST16_RS13475 [WP_036358352_1]

31. 3-oxo-5,6-dehydrosuberyl-CoA thiolase, EC 2.3.1.223
   3-oxo-5,6-dehydrosuberyl-CoA + CoA -> 2,3-dehydroadipyl-CoA + Acetyl-CoA  (cytosol)
   Genes: BST16_RS11240 [WP_036360709_1] and BST16_RS19695 [WP_036364022_1]

32. 2,3-dehydroadipyl-CoA hydratase, EC 4.2.1.17
   2,3-dehydroadipyl-CoA + H2O <-> (3S)-3-Hydroxyadipyl-CoA  (cytosol)
   Genes: BST16_RS22275 [WP_036351784_1] or BST16_RS25445 [WP_036363925_1] or WP_099050967.1

33. 3-hydroxyadipyl-CoA dehydrogenase (NAD+), EC 1.1.1.35
   (3S)-3-Hydroxyadipyl-CoA + NAD+ <-> H+ + NADH + 3-Oxoadipyl-CoA  (cytosol)
   Genes: BST16_RS09905 [WP_036353340_1]

34. Aldehyde dehydrogenase (propanal, NADP)
   H2O + NADP+ + Propanal -> 2 H+ + NADPH + Propionate (n-C3:0)  (cytosol)
   Genes: exaC [WP_036352118_1]

35. Aldehyde dehydrogenase (butanal, NAD)
   Butanal + H2O + NAD+ -> Butyrate (n-C4:0) + 2 H+ + NADH  (cytosol)
   Genes: BST16_RS11045 [WP_036361819_1]

36. Allantoate amidohydrolase, EC 3.5.3.9
   Allantoate + 2 H+ + 2 H2O -> CO2 + 2 Ammonium + (-)-Ureidoglycolate  (cytosol)

37. L-arabinose isomerase, EC 5.3.1.4
   L-Arabinose <-> L-Ribulose  (cytosol)

38. L-ribulokinase (L-ribulose), EC 2.7.1.16
   ATP + L-Ribulose -> ADP + H+ + L-Ribulose 5-phosphate  (cytosol)

39. L-ribulose-phosphate 4-epimerase, EC 5.1.3.4
   L-Ribulose 5-phosphate <-> D-Xylulose 5-phosphate  (cytosol)
   Genes: WP_080696903.1

40. Arginine deiminase, EC 3.5.3.6
   L-Arginine + H2O -> L-Citrulline + Ammonium  (cytosol)
   Genes: ddaH [WP_036358825_1] or arcA [WP_036364287_1]

41. 3,5-cyclic-nucleotide phosphodiesterase
   H2O + Cyclic diguanosine monophosphate -> H+ + 5-Phosphoguanylyl(3->5)guanosine  (cytosol)
   Genes: BST16_RS09790 [WP_036353276_1] or BST16_RS00480 [WP_036356573_1] or BST16_RS15490 [WP_036360025_1] or BST16_RS12540 [WP_036365576_1] or BST16_RS10485 [WP_036365784_1] or WP_051545179.1

42. D(-)-tartrate dehydratase, EC 4.2.1.81
   D-tartrate -> H2O + Oxaloacetate  (cytosol)
   Genes: WP_080697178.1

43. Galactokinase, EC 2.7.1.6
   ATP + D-Galactose <-> ADP + Alpha-D-Galactose 1-phosphate + H+  (cytosol)

44. UDPglucose--hexose-1-phosphate uridylyltransferase, EC 2.7.7.12
   Alpha-D-Galactose 1-phosphate + UDPglucose <-> D-Glucose 1-phosphate + UDPgalactose  (cytosol)

45. Maltodextrin phosphorylase (maltopentaose), EC 2.4.1.1
   Maltopentaose + Phosphate <-> D-Glucose 1-phosphate + Maltotetraose  (cytosol)

46. Phosphoglucomutase, EC 5.4.2.5
   D-Glucose 1-phosphate <-> D-Glucose 6-phosphate  (cytosol)
   Genes: pgm [WP_036354013_1] or BST16_RS25005 [WP_036359784_1]

47. Alpha,alpha-trehalose-phosphate synthase (UDP-forming), EC 2.4.1.15
   D-Glucose 6-phosphate + UDPglucose -> H+ + Alpha,alpha'-Trehalose 6-phosphate + UDP  (cytosol)
   Genes: BST16_RS24810 [WP_036365643_1]

48. Trehalose-6-phosphate hydrolase, EC 3.2.1.93
   H2O + Alpha,alpha'-Trehalose 6-phosphate -> D-Glucose 6-phosphate + D-Glucose  (cytosol)
   Genes: WP_080696935.1

49. Xylose isomerase, EC 5.3.1.5
   D-Glucose <-> D-Fructose  (cytosol)

50. Hexokinase (D-fructose:ATP), EC 2.7.1.4
   ATP + D-Fructose -> ADP + D-Fructose 6-phosphate + H+  (cytosol)
   Genes: BST16_RS02900 [WP_036352446_1] or BST16_RS05320 [WP_036364447_1]

51. Mannose-6-phosphate isomerase, EC 5.3.1.8
   D-Mannose 6-phosphate <-> D-Fructose 6-phosphate  (cytosol)
   Genes: WP_036352259.1 or manA [WP_036353234_1]

52. Trehalose-phosphatase, EC 3.1.3.12
   H2O + Alpha,alpha'-Trehalose 6-phosphate -> Phosphate + Trehalose  (cytosol)
   Genes: BST16_RS16145 [WP_036352949_1] and otsB [WP_036352981_1]

53. Maltose trehalose isomerase, EC 5.4.99.16
   Trehalose <-> Maltose  (cytosol)
   Genes: BST16_RS16455 [WP_036361598_1] or treS [WP_036363453_1]

54. Amylomaltase (maltotriose), EC 2.4.1.25
   Maltose + Maltotriose -> D-Glucose + Maltotetraose  (cytosol)
   Genes: malQ [WP_036360349_1]

55. Amylomaltase (maltotetraose), EC 2.4.1.25
   Maltose + Maltotetraose -> D-Glucose + Maltopentaose  (cytosol)
   Genes: malQ [WP_036360349_1]

56. Amylomaltase (maltopentaose), EC 2.4.1.25
   Maltose + Maltopentaose -> D-Glucose + Maltohexaose  (cytosol)
   Genes: malQ [WP_036360349_1]

57. Amylomaltase (maltohexaose), EC 2.4.1.25
   Maltose + Maltohexaose -> D-Glucose + Maltoheptaose  (cytosol)
   Genes: malQ [WP_036360349_1]

58. Maltodextrin glucosidase (maltotetraose)
   H2O + Maltotetraose -> D-Glucose + Maltotriose  (cytosol)
   Genes: BST16_RS21005 [WP_036360203_1]

59. Maltodextrin glucosidase (maltotriose), EC 3.2.1.20
   H2O + Maltotriose -> D-Glucose + Maltose  (cytosol)
   Genes: BST16_RS21005 [WP_036360203_1]

60. UDPglucose 4-epimerase, EC 5.1.3.2
   UDPglucose <-> UDPgalactose  (cytosol)
   Genes: BST16_RS06495 [WP_036352287_1] or WP_036353804.1 or BST16_RS06280 [WP_036356247_1] or BST16_RS07825 [WP_036358875_1] or BST16_RS04245 [WP_036362688_1] or BST16_RS13140 [WP_036363848_1] or BST16_RS18025 [WP_036365131_1] or BST16_RS12315 [WP_036365460_1] or WP_065154722.1

61. Glucarate dehydratase, EC 4.2.1.40
   D-Glucarate -> 5-Dehydro-4-deoxy-D-glucarate + H2O  (cytosol)

62. 5-dehydro-4-deoxyglucarate aldolase, EC 4.1.2.20
   5-Dehydro-4-deoxy-D-glucarate -> 2-Hydroxy-3-oxopropanoate + Pyruvate  (cytosol)
   Genes: WP_036356630.1 or BST16_RS06805 [WP_036361435_1]

63. Hydroxypyruvate isomerase, EC 5.3.1.22
   Hydroxypyruvate <-> 2-Hydroxy-3-oxopropanoate  (cytosol)

64. Tartronate semialdehyde reductase, EC 1.1.1.60
   2-Hydroxy-3-oxopropanoate + H+ + NADH <-> (R)-Glycerate + NAD+  (cytosol)
   Genes: BST16_RS18000 [WP_036365142_1]

65. Glucuronate isomerase (D-glucuronate), EC 5.3.1.12
   D-Glucuronate <-> D-Fructuronate  (cytosol)

66. Mannonate oxidoreductase, EC 1.1.1.57
   D-Mannonate + NAD+ <-> D-Fructuronate + H+ + NADH  (cytosol)
   Genes: WP_051545698.1

67. Hydroxypyruvate reductase (NADH), EC 1.1.1.81
   H+ + Hydroxypyruvate + NADH -> (R)-Glycerate + NAD+  (cytosol)
   Genes: BST16_RS04145 [WP_036362659_1]

68. Hydroxypyruvate reductase (NADPH), EC 1.1.1.81
   H+ + Hydroxypyruvate + NADPH -> (R)-Glycerate + NADP+  (cytosol)
   Genes: BST16_RS04145 [WP_036362659_1]

69. Lactaldehyde dehydrogenase, EC 1.2.1.22
   H2O + L-Lactaldehyde + NAD+ -> 2 H+ + L-Lactate + NADH  (cytosol)
   Genes: exaC [WP_036352118_1] or BST16_RS11045 [WP_036361819_1] or BST16_RS12505 [WP_036365554_1]

70. 2-methylcitrate dehydratase, EC 4.2.1.79
   2-Methylcitrate -> Cis-2-Methylaconitate + H2O  (cytosol)
   Genes: prpD [WP_036357374_1] or BST16_RS10860 [WP_036361727_1]

71. 2-methylisocitrate dehydratase, EC 4.2.1.99
   Cis-2-Methylaconitate + H2O <-> Methylisocitrate  (cytosol)
   Genes: BST16_RS07560 [WP_036358979_1]

72. Methylmalonyl-CoA mutase, EC 5.4.99.2
   Succinyl-CoA -> (R)-Methylmalonyl-CoA  (cytosol)
   Genes: (mutA [WP_036355744_1] and scpA [WP_036355746_1]) or (BST16_RS12005 [WP_036365323_1] and BST16_RS12010 [WP_036365325_1])

73. Methylmalonyl-CoA epimerase, EC 5.1.99.1
   (R)-Methylmalonyl-CoA <-> (S)-Methylmalonyl-CoA  (cytosol)
   Genes: mce [WP_036357909_1] or BST16_RS04815 [WP_036365044_1]

74. D-mannonate hydrolyase, EC 4.2.1.8
   D-Mannonate -> 2-Dehydro-3-deoxy-D-gluconate + H2O  (cytosol)

75. Phosphoglycolate phosphatase, EC 3.1.3.18
   2-Phosphoglycolate + H2O -> Glycolate + Phosphate  (cytosol)
   Genes: BST16_RS25005 [WP_036359784_1] or BST16_RS25865 [WP_036360944_1] or WP_036365450.1

76. Glycolate oxidase
   Glycolate + Ubiquinone-8 -> Glyoxylate + Ubiquinol-8  (cytosol)
   Genes: BST16_RS24395 [WP_036357700_1]

77. Glycolate oxidase
   Glycolate + Menaquinone 8 -> Glyoxylate + Menaquinol 8  (cytosol)
   Genes: BST16_RS24395 [WP_036357700_1]

78. Glycolate oxidase
   2-Demethylmenaquinone 8 + Glycolate -> 2-Demethylmenaquinol 8 + Glyoxylate  (cytosol)
   Genes: BST16_RS24395 [WP_036357700_1]

79. Phosphomannomutase, EC 5.4.2.8
   D-Mannose 1-phosphate <-> D-Mannose 6-phosphate  (cytosol)
   Genes: glmM [WP_036352867_1] or BST16_RS09685 [WP_036353228_1]

80. Mannose 6-phosphate phosphatase
   H2O + D-Mannose 6-phosphate -> D-Mannose + Phosphate  (cytosol)
   Genes: BST16_RS20005 [WP_051545609_1]

81. Hexokinase (D-mannose:ATP), EC 2.7.1.7
   ATP + D-Mannose -> ADP + H+ + D-Mannose 6-phosphate  (cytosol)

82. Phosphopentomutase 2 (deoxyribose), EC 5.4.2.7
   2-Deoxy-D-ribose 1-phosphate <-> 2-Deoxy-D-ribose 5-phosphate  (cytosol)

83. Deoxyribose-phosphate aldolase, EC 4.1.2.4
   2-Deoxy-D-ribose 5-phosphate -> Acetaldehyde + Glyceraldehyde 3-phosphate  (cytosol)
   Genes: deoC [WP_036352164_1]

84. Ribokinase, EC 2.7.1.15
   ATP + D-Ribose -> ADP + H+ + Alpha-D-Ribose 5-phosphate  (cytosol)
   Genes: BST16_RS14740 [WP_036358488_1]

85. Taurine dioxygenase, EC 1.14.11.17
   2-Oxoglutarate + O2 + Taurine -> Aminoacetaldehyde + CO2 + H+ + Sulfite + Succinate  (cytosol)
   Genes: BST16_RS16110 [WP_036352936_1]

86. 3-methyl-2-oxopentanoate dehydrogenase (ferredoxin)
   (S)-3-Methyl-2-oxopentanoate + CoA + Ferredoxin (oxidized form 4:2) <-> CO2 + H+ + 2-Methylbutanoyl-CoA + Ferredoxin (reduced form 4:2)  (cytosol)

87. Xylose isomerase, EC 5.3.1.5
   D-Xylose <-> D-Xylulose  (cytosol)

88. Xylulokinase, EC 2.7.1.17
   ATP + D-Xylulose -> ADP + H+ + D-Xylulose 5-phosphate  (cytosol)
   Genes: BST16_RS14990 [WP_036351657_1] or BST16_RS03665 [WP_036352781_1]

89. Formyl-CoA Transferase, EC 2.8.3.16
   Formyl-CoA + Oxalate <-> Formate + Oxalyl-CoA  (cytosol)
   Genes: BST16_RS04130 [WP_036362651_1] or BST16_RS18080 [WP_036365105_1] or BST16_RS17810 [WP_036365239_1]

90. Oxalyl-CoA decarboxylase, EC 4.1.1.8
   H+ + Oxalyl-CoA -> CO2 + Formyl-CoA  (cytosol)
   Genes: oxc [WP_036361610_1]

Genes: BST16_RS04145, BST16_RS12570, BST16_RS11920, BST16_RS01785, WP_080696805.1, WP_080696697.1, nagA, BST16_RS07715, BST16_RS12505, BST16_RS14195, BST16_RS13235, BST16_RS11045, exaC, BST16_RS16680, malQ, ddaH, arcA, BST16_RS09790, BST16_RS00480, BST16_RS15490, BST16_RS12540, BST16_RS10485, WP_051545179.1, BST16_RS22275, BST16_RS25445, WP_099050967.1, WP_080697218.1, WP_036356630.1, deoC, WP_080697178.1, BST16_RS04130, BST16_RS18080, BST16_RS17810, BST16_RS06805, BST16_RS24395, glpK, WP_080696872.1, BST16_RS09905, BST16_RS02900, BST16_RS05320, hsaD, dmpG, WP_036352259.1, manA, WP_051545698.1, prpD, BST16_RS10860, BST16_RS07560, BST16_RS21005, mce, BST16_RS04815, mutA, scpA, BST16_RS12005, BST16_RS12010, BST16_RS20005, BST16_RS16455, treS, oxc, BST16_RS13475, BST16_RS11240, BST16_RS19695, BST16_RS25005, BST16_RS25865, WP_036365450.1, pgm, glmM, BST16_RS09685, BST16_RS14740, WP_080696903.1, BST16_RS16110, WP_080696935.1, BST16_RS16145, otsB, BST16_RS24810, BST16_RS18000, BST16_RS06495, WP_036353804.1, BST16_RS06280, BST16_RS07825, BST16_RS04245, BST16_RS13140, BST16_RS18025, BST16_RS12315, WP_065154722.1, BST16_RS14990, BST16_RS03665

Subsystem: Alternate Carbon Metabolism